# Coenzyme metabolism > tetrapyrrol biosynthesis > uroporphyrinogen III formation > porphobilinogen deaminase

Organism: Citrus clementina
Source: MapMan bin assignment (PLAZA 5.0)

Genes assigned to this bin (1):
- LOC18045651 (porphobilinogen deaminase, chloroplastic)

Identifier: 7.12.2.2
Parent bin: Coenzyme metabolism > tetrapyrrol biosynthesis > uroporphyrinogen III formation
